A KEGG organism pathway
Organism: Micrococcus sp. KBS0714 (Prokaryotes > Bacteria > Actinomycetota > Micrococcus)
Genes are placed on KEGG's reference pathway by orthology. The organism may not use every step.

[Reaction sequence 1]
Step 1: L-Aspartate => 4-Phospho-L-aspartate. ATP + L-Aspartate <=> ADP + 4-Phospho-L-aspartate (R00480, EC 2.7.2.4). Catalysed by aspartate kinase: B1A86_00001095.
Step 2: 4-Phospho-L-aspartate => L-Aspartate 4-semialdehyde. L-Aspartate 4-semialdehyde + Orthophosphate + NADP+ <=> 4-Phospho-L-aspartate + NADPH + H+ (R02291, EC 1.2.1.11). Catalysed by aspartate-semialdehyde dehydrogenase: asd (B1A86_00008730).
Step 3: L-Aspartate 4-semialdehyde => (2S,4S)-4-Hydroxy-2,3,4,5-tetrahydrodipicolinate. L-Aspartate 4-semialdehyde + Pyruvate <=> (2S,4S)-4-Hydroxy-2,3,4,5-tetrahydrodipicolinate + H2O (R10147, EC 4.3.3.7). Catalysed by 4-hydroxy-tetrahydrodipicolinate synthase: dapA (B1A86_00003465).
Step 4: (2S,4S)-4-Hydroxy-2,3,4,5-tetrahydrodipicolinate => 2,3,4,5-Tetrahydrodipicolinate. 2,3,4,5-Tetrahydrodipicolinate + NAD+ + H2O <=> (2S,4S)-4-Hydroxy-2,3,4,5-tetrahydrodipicolinate + NADH + H+ (R04198, EC 1.17.1.8). Catalysed by 4-hydroxy-tetrahydrodipicolinate reductase: B1A86_00003450. Alternatively: 2,3,4,5-Tetrahydrodipicolinate + NADP+ + H2O <=> (2S,4S)-4-Hydroxy-2,3,4,5-tetrahydrodipicolinate + NADPH + H+ (R04199, EC 1.17.1.8). Catalysed by 4-hydroxy-tetrahydrodipicolinate reductase: B1A86_00003450.
Step 5: 2,3,4,5-Tetrahydrodipicolinate => N-Succinyl-2-L-amino-6-oxoheptanedioate. Succinyl-CoA + 2,3,4,5-Tetrahydrodipicolinate + H2O <=> CoA + N-Succinyl-2-L-amino-6-oxoheptanedioate (R04365, EC 2.3.1.117). Catalysed by 2,3,4,5-tetrahydropyridine-2,6-dicarboxylate N-succinyltransferase: dapD (B1A86_00007765).
Step 6: N-Succinyl-2-L-amino-6-oxoheptanedioate <=> N-Succinyl-LL-2,6-diaminoheptanedioate. N-Succinyl-LL-2,6-diaminoheptanedioate + 2-Oxoglutarate <=> N-Succinyl-2-L-amino-6-oxoheptanedioate + L-Glutamate (R04475, EC 2.6.1.17). Catalysed by acetylornithine/N-succinyldiaminopimelate aminotransferase: B1A86_00007160; N-succinyldiaminopimelate aminotransferase: B1A86_00004355.
Step 7: N-Succinyl-LL-2,6-diaminoheptanedioate => LL-2,6-Diaminoheptanedioate. N-Succinyl-LL-2,6-diaminoheptanedioate + H2O <=> Succinate + LL-2,6-Diaminoheptanedioate (R02734, EC 3.5.1.18). Catalysed by succinyl-diaminopimelate desuccinylase: dapE (B1A86_00007760).
Step 8: LL-2,6-Diaminoheptanedioate <=> meso-2,6-Diaminoheptanedioate (R02735, EC 5.1.1.7). Catalysed by diaminopimelate epimerase: B1A86_00003540.
Step 9: meso-2,6-Diaminoheptanedioate => L-Lysine. meso-2,6-Diaminoheptanedioate <=> L-Lysine + CO2 (R00451, EC 4.1.1.20). Catalysed by diaminopimelate decarboxylase: lysA (B1A86_00003900).

[Further reactions]
  2-Oxoadipate <=> L-2-Aminoadipate. L-2-Aminoadipate + 2-Oxoglutarate <=> 2-Oxoadipate + L-Glutamate (R01939, EC 2.6.1.39). Catalysed by 2-aminoadipate transaminase: B1A86_00009905.
  L-2-Amino-6-oxoheptanedioate <=> meso-2,6-Diaminoheptanedioate. meso-2,6-Diaminoheptanedioate + NADP+ + H2O <=> L-2-Amino-6-oxoheptanedioate + Ammonia + NADPH + H+ (R02755, EC 1.4.1.16). Catalysed by diaminopimelate dehydrogenase: B1A86_00009455.
  meso-2,6-Diaminoheptanedioate => UDP-N-acetylmuramoyl-L-alanyl-gamma-D-glutamyl-meso-2,6-diaminopimelate. ATP + UDP-N-acetylmuramoyl-L-alanyl-D-glutamate + meso-2,6-Diaminoheptanedioate <=> ADP + Orthophosphate + UDP-N-acetylmuramoyl-L-alanyl-gamma-D-glutamyl-meso-2,6-diaminopimelate (R02788, EC 6.3.2.13). Catalysed by UDP-N-acetylmuramoyl-L-alanyl-D-glutamate--2,6-diaminopimelate ligase: B1A86_00006785.
  UDP-N-acetylmuramoyl-L-alanyl-gamma-D-glutamyl-meso-2,6-diaminopimelate => UDP-N-acetylmuramoyl-L-alanyl-D-glutamyl-6-carboxy-L-lysyl-D-alanyl-D-alanine. ATP + UDP-N-acetylmuramoyl-L-alanyl-gamma-D-glutamyl-meso-2,6-diaminopimelate + D-Alanyl-D-alanine <=> ADP + Orthophosphate + UDP-N-acetylmuramoyl-L-alanyl-D-glutamyl-6-carboxy-L-lysyl-D-alanyl-D-alanine (R04617, EC 6.3.2.10). Catalysed by UDP-N-acetylmuramoyl-tripeptide--D-alanyl-D-alanine ligase: B1A86_00006780.
  L-Homoserine <=> L-Aspartate 4-semialdehyde. L-Homoserine + NAD+ <=> L-Aspartate 4-semialdehyde + NADH + H+ (R01773, EC 1.1.1.3). Catalysed by homoserine dehydrogenase: B1A86_00003905.
  L-Homoserine <=> L-Aspartate 4-semialdehyde. L-Homoserine + NADP+ <=> L-Aspartate 4-semialdehyde + NADPH + H+ (R01775, EC 1.1.1.3). Catalysed by homoserine dehydrogenase: B1A86_00003905.

The pathway described above: Lysine biosynthesis - Micrococcus sp. KBS0714
KEGG pathway mick00300
Class: Metabolism > Amino acid metabolism

[Modules complete in this genome]
  Lysine biosynthesis, DAP dehydrogenase pathway, aspartate => lysine (M00526)
  Lysine biosynthesis, succinyl-DAP pathway, aspartate => lysine (M00016)
